Menaquinone biosynthesis in Agrobacterium tumefaciens

Class: Quinol/quinone metabolism. Proteins placed by automatic annotation (unreviewed entries).

Sub-pathway: menaquinol from 1,4-dihydroxy-2-naphthoate
Step 2 of 2: demethylmenaquinone methyltransferase (EC 2.1.1.163); 2-methoxy-6-polyprenyl-1,4-benzoquinol methylase (EC 2.1.1.201). Genes: ubiE (RU07_03425, A0A0D0KX98)
  a 2-demethylmenaquinol + S-adenosyl-L-methionine = a menaquinol + S-adenosyl-L-homocysteine + H(+) [RHEA:42640]
  a 2-methoxy-6-(all-trans-polyprenyl)benzene-1,4-diol + S-adenosyl-L-methionine = a 5-methoxy-2-methyl-3-(all-trans-polyprenyl)benzene-1,4-diol + S-adenosyl-L-homocysteine + H(+) [RHEA:28286]
